Organism: Ophiocordyceps sinensis. Proteins placed by automatic annotation (unreviewed entries).

Member: triose-phosphate isomerase (EC 5.3.1.1). Genes: G6O67_003955 (A0A8H4LXM2), G6O67_004585 (A0A8H4PPR5), G6O67_003194 (A0A8H4PVS6)
  D-glyceraldehyde 3-phosphate = dihydroxyacetone phosphate [RHEA:18585]
Member: phosphoenolpyruvate carboxykinase (ATP) (EC 4.1.1.49). Genes: G6O67_008067 (A0A8H4PN97)
  oxaloacetate + ATP = phosphoenolpyruvate + ADP + CO2 [RHEA:18617]
Member: pyruvate carboxylase (EC 6.4.1.1). Genes: G6O67_007111 (A0A8H4LTL9), G6O67_003497 (A0A8H4PWK6)
  hydrogencarbonate + pyruvate + ATP = oxaloacetate + ADP + phosphate + H(+) [RHEA:20844]

Pathway: gluconeogenesis (carbohydrate biosynthesis) in Ophiocordyceps sinensis.
